Organism: Calamus simplicifolius
Source: MapMan bin assignment (PLAZA 5.0)

Component RPSa (5):
CALSI_Maker00019003, CALSI_Maker00005673, CALSI_Maker00039990, CALSI_Maker00032673, CALSI_Maker00004126

Component RPS9 (5):
CALSI_Maker00024560, CALSI_Maker00043853, CALSI_Maker00047944, CALSI_Maker00049296, CALSI_Maker00051008

Component RPS10 (4):
CALSI_Maker00013705, CALSI_Maker00011381, CALSI_Maker00016121, CALSI_Maker00003177

Component RPS11 (4):
CALSI_Maker00011071, CALSI_Maker00019074, CALSI_Maker00020914, CALSI_Maker00041189

Component RPS12 (5):
CALSI_Maker00005523, CALSI_Maker00012470, CALSI_Maker00021503, CALSI_Maker00043639, CALSI_Maker00046782

Component RPS13 (2):
CALSI_Maker00039049 CALSI_Maker00001043

Component RPS14 (5):
CALSI_Maker00024662, CALSI_Maker00024672, CALSI_Maker00025096, CALSI_Maker00035400, CALSI_Maker00040329

Component RPS15 (3):
CALSI_Maker00014628, CALSI_Maker00040378, CALSI_Maker00049042

Component RPS15a (4):
CALSI_Maker00004539, CALSI_Maker00049988, CALSI_Maker00049100, CALSI_Maker00033567

Component RPS16 (6):
CALSI_Maker00046406 CALSI_Maker00006234 CALSI_Maker00047399 CALSI_Maker00012338 CALSI_Maker00010481 CALSI_Maker00008466

Component RPS17 (4):
CALSI_Maker00037942, CALSI_Maker00014748, CALSI_Maker00050760, CALSI_Maker00005104

Component RPS2 (3):
CALSI_Maker00023751, CALSI_Maker00030480, CALSI_Maker00031416

Component RPS18 (3):
CALSI_Maker00047325, CALSI_Maker00011806, CALSI_Maker00007401

Component RPS19 (4):
CALSI_Maker00005138, CALSI_Maker00040130, CALSI_Maker00045402, CALSI_Maker00045499

Component RPS20 (4):
CALSI_Maker00022096, CALSI_Maker00027821, CALSI_Maker00035231, CALSI_Maker00045492

Component RPS21 (3):
CALSI_Maker00000013, CALSI_Maker00001582, CALSI_Maker00027147

Component RPS23 (4):
CALSI_Maker00011662, CALSI_Maker00011681, CALSI_Maker00018474, CALSI_Maker00038667

Component RPS24 (3):
CALSI_Maker00016550, CALSI_Maker00017374, CALSI_Maker00019531

Component RPS25 (5):
CALSI_Maker00013069, CALSI_Maker00015377, CALSI_Maker00018203, CALSI_Maker00027600, CALSI_Maker00029824

Component RPS26 (13):
CALSI_Maker00023296, CALSI_Maker00040450, CALSI_Maker00025841, CALSI_Maker00030857, CALSI_Maker00020694, CALSI_Maker00005373, CALSI_Maker00024475, CALSI_Maker00015313, CALSI_Maker00047243, CALSI_Maker00006386, CALSI_Maker00026031, CALSI_Maker00043452, CALSI_Maker00027661

Component RPS27 (28):
CALSI_Maker00037274 CALSI_Maker00038730 CALSI_Maker00020573 CALSI_Maker00036762 CALSI_Maker00039112 CALSI_Maker00031329 CALSI_Maker00023650 CALSI_Maker00036330 CALSI_Maker00015400 CALSI_Maker00010165 CALSI_Maker00041995 CALSI_Maker00033097 CALSI_Maker00025646 CALSI_Maker00024140 CALSI_Maker00024139 CALSI_Maker00026228 CALSI_Maker00039077 CALSI_Maker00023587 CALSI_Maker00048531 CALSI_Maker00020733 CALSI_Maker00047789 CALSI_Maker00001699 CALSI_Maker00039106 CALSI_Maker00020120 CALSI_Maker00027938
CALSI_Maker00036335 CALSI_Maker00051109 CALSI_Maker00003487

Component RPS3 (3):
CALSI_Maker00041897 CALSI_Maker00032999 CALSI_Maker00019238

Component RPS28 (2):
CALSI_Maker00028061 CALSI_Maker00031004

Component RPS29 (3):
CALSI_Maker00024702, CALSI_Maker00025699, CALSI_Maker00029960

Component RPS30 (3):
CALSI_Maker00040742 CALSI_Maker00000244 CALSI_Maker00007329

Associated component RACK1 (3):
CALSI_Maker00042536, CALSI_Maker00008053, CALSI_Maker00042285

Component RPS3a (3):
CALSI_Maker00022937, CALSI_Maker00004652, CALSI_Maker00045206

Component RPS4 (6):
CALSI_Maker00006731, CALSI_Maker00009548, CALSI_Maker00015761, CALSI_Maker00045629, CALSI_Maker00046454, CALSI_Maker00050408

Component RPS5 (4):
CALSI_Maker00015646, CALSI_Maker00003873, CALSI_Maker00046860, CALSI_Maker00015282

Component RPS6 (5):
CALSI_Maker00045208 CALSI_Maker00033797 CALSI_Maker00001301 CALSI_Maker00044809 CALSI_Maker00010007

Component RPS7 (4):
CALSI_Maker00019808, CALSI_Maker00016673, CALSI_Maker00047458, CALSI_Maker00035486

Component RPS8 (4):
CALSI_Maker00004519, CALSI_Maker00016065, CALSI_Maker00027189, CALSI_Maker00037812

MapMan bin: Protein biosynthesis > ribosome biogenesis > small ribosomal subunit (SSU) > SSU proteome
Identifier: 17.1.3.1
Parent bin: Protein biosynthesis > ribosome biogenesis > small ribosomal subunit (SSU)
Child terms with annotated genes: Protein biosynthesis > ribosome biogenesis > small ribosomal subunit (SSU) > SSU proteome > component RPSa (5); Protein biosynthesis > ribosome biogenesis > small ribosomal subunit (SSU) > SSU proteome > component RPS9 (5); Protein biosynthesis > ribosome biogenesis > small ribosomal subunit (SSU) > SSU proteome > component RPS10 (4); Protein biosynthesis > ribosome biogenesis > small ribosomal subunit (SSU) > SSU proteome > component RPS11 (4); Protein biosynthesis > ribosome biogenesis > small ribosomal subunit (SSU) > SSU proteome > component RPS12 (5); Protein biosynthesis > ribosome biogenesis > small ribosomal subunit (SSU) > SSU proteome > component RPS13 (2); Protein biosynthesis > ribosome biogenesis > small ribosomal subunit (SSU) > SSU proteome > component RPS14 (5); Protein biosynthesis > ribosome biogenesis > small ribosomal subunit (SSU) > SSU proteome > component RPS15 (3); Protein biosynthesis > ribosome biogenesis > small ribosomal subunit (SSU) > SSU proteome > component RPS15a (4); Protein biosynthesis > ribosome biogenesis > small ribosomal subunit (SSU) > SSU proteome > component RPS16 (6); Protein biosynthesis > ribosome biogenesis > small ribosomal subunit (SSU) > SSU proteome > component RPS17 (4); Protein biosynthesis > ribosome biogenesis > small ribosomal subunit (SSU) > SSU proteome > component RPS2 (3); Protein biosynthesis > ribosome biogenesis > small ribosomal subunit (SSU) > SSU proteome > component RPS18 (3); Protein biosynthesis > ribosome biogenesis > small ribosomal subunit (SSU) > SSU proteome > component RPS19 (4); Protein biosynthesis > ribosome biogenesis > small ribosomal subunit (SSU) > SSU proteome > component RPS20 (4); Protein biosynthesis > ribosome biogenesis > small ribosomal subunit (SSU) > SSU proteome > component RPS21 (3); Protein biosynthesis > ribosome biogenesis > small ribosomal subunit (SSU) > SSU proteome > component RPS23 (4); Protein biosynthesis > ribosome biogenesis > small ribosomal subunit (SSU) > SSU proteome > component RPS24 (3); Protein biosynthesis > ribosome biogenesis > small ribosomal subunit (SSU) > SSU proteome > component RPS25 (5); Protein biosynthesis > ribosome biogenesis > small ribosomal subunit (SSU) > SSU proteome > component RPS26 (13); Protein biosynthesis > ribosome biogenesis > small ribosomal subunit (SSU) > SSU proteome > component RPS27 (28); Protein biosynthesis > ribosome biogenesis > small ribosomal subunit (SSU) > SSU proteome > component RPS3 (3); Protein biosynthesis > ribosome biogenesis > small ribosomal subunit (SSU) > SSU proteome > component RPS28 (2); Protein biosynthesis > ribosome biogenesis > small ribosomal subunit (SSU) > SSU proteome > component RPS29 (3); Protein biosynthesis > ribosome biogenesis > small ribosomal subunit (SSU) > SSU proteome > component RPS30 (3); Protein biosynthesis > ribosome biogenesis > small ribosomal subunit (SSU) > SSU proteome > associated component RACK1 (3); Protein biosynthesis > ribosome biogenesis > small ribosomal subunit (SSU) > SSU proteome > component RPS3a (3); Protein biosynthesis > ribosome biogenesis > small ribosomal subunit (SSU) > SSU proteome > component RPS4 (6); Protein biosynthesis > ribosome biogenesis > small ribosomal subunit (SSU) > SSU proteome > component RPS5 (4); Protein biosynthesis > ribosome biogenesis > small ribosomal subunit (SSU) > SSU proteome > component RPS6 (5); Protein biosynthesis > ribosome biogenesis > small ribosomal subunit (SSU) > SSU proteome > component RPS7 (4); Protein biosynthesis > ribosome biogenesis > small ribosomal subunit (SSU) > SSU proteome > component RPS8 (4)
